Dpm1
Organism: Mus musculus (translated from human by orthology)
Identifier: O70152
Protein name: Dolichol-phosphate mannosyltransferase subunit 1

Regulation collected from pathway and interaction resources:
Ar (Androgen receptor) regulates transcription of Dpm1 [HTRIdb; PMID 20610535]
Binding partners, no direction known: Dpm3 [BioGRID, HINT, HPRD, IntAct; PMID 10835346, 16280320, 10944123, 23856421]; Ilk [HINT, IntAct, SPIKE; PMID 17353931, 25852190, 17145710]; Tdo2 [HINT, IntAct; PMID 25910212, 25416956]; Zbtb16 [HPRD, SPIKE; PMID 16169070]